Organism: Sequoiadendron giganteum
Source: MapMan bin assignment (PLAZA 5.0)

Genes assigned to this bin (3):
- SEGI_05108
- SEGI_18806
- SEGI_20361

MapMan bin: Lipid metabolism > lipid trafficking > endoplasmic reticulum-plasma membrane lipid transfer > lipid transfer protein (ORP3a)
Identifier: 5.8.1.1
Parent bin: Lipid metabolism > lipid trafficking > endoplasmic reticulum-plasma membrane lipid transfer
